Organism: Pseudoprimorskyibacter insulae. Proteins placed by automatic annotation (unreviewed entries).

Member: 4-hydroxybenzoate polyprenyltransferase (EC 2.5.1.39). Genes: ubiA (PRI8871_01530, A0A2R8AUM3)
  all-trans-octaprenyl diphosphate + 4-hydroxybenzoate = 4-hydroxy-3-(all-trans-octaprenyl)benzoate + diphosphate [RHEA:27782]
Member: 2-methoxy-6-polyprenyl-1,4-benzoquinol methylase (EC 2.1.1.201); demethylmenaquinone methyltransferase (EC 2.1.1.163). Genes: ubiE (PRI8871_03021, A0A2R8AZC2)
  a 2-methoxy-6-(all-trans-polyprenyl)benzene-1,4-diol + S-adenosyl-L-methionine = a 5-methoxy-2-methyl-3-(all-trans-polyprenyl)benzene-1,4-diol + S-adenosyl-L-homocysteine + H(+) [RHEA:28286]
  a 2-demethylmenaquinol + S-adenosyl-L-methionine = a menaquinol + S-adenosyl-L-homocysteine + H(+) [RHEA:42640]
Member: 3-demethylubiquinol 3-O-methyltransferase (EC 2.1.1.64); 2-polyprenyl-6-hydroxyphenol methylase (EC 2.1.1.222). Genes: ubiG_1 (PRI8871_01197, A0A2R8ATM7)
  a 3-demethylubiquinol + S-adenosyl-L-methionine = a ubiquinol + S-adenosyl-L-homocysteine + H(+) [RHEA:44380]
  a 3-(all-trans-polyprenyl)benzene-1,2-diol + S-adenosyl-L-methionine = a 2-methoxy-6-(all-trans-polyprenyl)phenol + S-adenosyl-L-homocysteine + H(+) [RHEA:31411]
Other members. Genes: ubiF (PRI8871_01066, A0A2R8AQX9), ubiI (PRI8871_01677, A0A2R8AV40), ubiB (PRI8871_03022, A0A2R8AYW7)

Pathway: ubiquinone biosynthesis (cofactor biosynthesis) in Pseudoprimorskyibacter insulae.
